Organism: Streptococcus penaeicida. Proteins placed by automatic annotation (unreviewed entries).

Member: mannonate dehydratase (EC 4.2.1.8). Genes: uxuA (AT575_04925, A0A2N8LC73)
  D-mannonate = 2-dehydro-3-deoxy-D-gluconate + H2O [RHEA:20097]
Member: glucuronate isomerase (EC 5.3.1.12). Genes: uxaC (AT575_04930, A0A2N8LC50)
  aldehydo-D-galacturonate = keto-D-tagaturonate [RHEA:27702]
  D-glucuronate = D-fructuronate [RHEA:13049]

Pathway: pentose and glucuronate interconversion (carbohydrate metabolism) in Streptococcus penaeicida.
